Pyruvate metabolism - Theobroma cacao (cacao)
KEGG pathway tcc00620
Organism: Theobroma cacao (cacao) (Eukaryotes > Plants > Eudicots > Mallow family)
Projected from a reference pathway through KEGG orthologs, so not all of it need apply to this organism.
Class: Metabolism > Carbohydrate metabolism

C4-dicarboxylic acid cycle, NADP - malic enzyme type (module M00172, complete in this genome)
(1) Phosphoenolpyruvate => Oxaloacetate. Orthophosphate + Oxaloacetate <=> H2O + Phosphoenolpyruvate + CO2 (R00345, EC 4.1.1.31). Catalysed by phosphoenolpyruvate carboxylase: PPC3 (18594176), PPC4 (18610565), 18612050.
(2) Oxaloacetate <=> (S)-Malate. (S)-Malate + NADP+ <=> Oxaloacetate + NADPH + H+ (R00343, EC 1.1.1.82). Catalysed by malate dehydrogenase (NADP+): 18586537.
(3) (S)-Malate <=> Pyruvate + CO2. (S)-Malate + NADP+ <=> Pyruvate + CO2 + NADPH + H+ (R00216, EC 1.1.1.40). Catalysed by malate dehydrogenase (oxaloacetate-decarboxylating)(NADP+): 18587999, NADP-ME4 (18590261), NADP-ME1 (18591982).
(4) Pyruvate <=> Phosphoenolpyruvate. ATP + Pyruvate + Orthophosphate <=> AMP + Phosphoenolpyruvate + Diphosphate (R00206, EC 2.7.9.1). Catalysed by pyruvate, orthophosphate dikinase: 18603387, 18603389.

Pyruvate oxidation, pyruvate => acetyl-CoA (module M00307, complete in this genome)
(1) Pyruvate + Thiamin diphosphate => 2-(alpha-Hydroxyethyl)thiamine diphosphate. Pyruvate + Thiamin diphosphate <=> 2-(alpha-Hydroxyethyl)thiamine diphosphate + CO2 (R00014, EC 1.2.4.1). Catalysed by pyruvate dehydrogenase E1 component subunit alpha: 18609342, 18613891; pyruvate dehydrogenase E1 component subunit beta: 18596485, MAB1 (18605171), 18608889.
(2) 2-(alpha-Hydroxyethyl)thiamine diphosphate + Enzyme N6-(lipoyl)lysine <=> [Dihydrolipoyllysine-residue acetyltransferase] S-acetyldihydrolipoyllysine + Thiamin diphosphate (R03270, EC 1.2.4.1). Catalysed by pyruvate dehydrogenase E1 component subunit alpha: 18609342, 18613891; pyruvate dehydrogenase E1 component subunit beta: 18596485, MAB1, 18608889.
(3) [Dihydrolipoyllysine-residue acetyltransferase] S-acetyldihydrolipoyllysine <=> Acetyl-CoA + Enzyme N6-(dihydrolipoyl)lysine. Acetyl-CoA + Enzyme N6-(dihydrolipoyl)lysine <=> CoA + [Dihydrolipoyllysine-residue acetyltransferase] S-acetyldihydrolipoyllysine (R02569, EC 2.3.1.12). Catalysed by pyruvate dehydrogenase E2 component (dihydrolipoyllysine-residue acetyltransferase): LTA3 (18586597), EMB3003 (18592930), 18596173, LTA2 (18610503).
* Alternative to steps 1-3: Pyruvate => Acetyl-CoA. Pyruvate + CoA + NAD+ <=> Acetyl-CoA + CO2 + NADH + H+ (R00209, EC 1.2.1.104). Catalysed by pyruvate dehydrogenase E1 component subunit alpha: 18609342, 18613891; pyruvate dehydrogenase E1 component subunit beta: 18596485, MAB1, 18608889; dihydrolipoyl dehydrogenase: LPD1 (18603617), 18603721; pyruvate dehydrogenase E2 component (dihydrolipoyllysine-residue acetyltransferase): LTA3, EMB3003, 18596173, LTA2.
(4) Enzyme N6-(dihydrolipoyl)lysine <=> Enzyme N6-(lipoyl)lysine. Enzyme N6-(dihydrolipoyl)lysine + NAD+ <=> Enzyme N6-(lipoyl)lysine + NADH + H+ (R07618, EC 1.8.1.4). Catalysed by dihydrolipoyl dehydrogenase: LPD1, 18603721.

Further reactions
* Oxaloacetate <=> (S)-Malate. (S)-Malate + NAD+ <=> Oxaloacetate + NADH + H+ (R00342, EC 1.1.1.37). Catalysed by malate dehydrogenase: 18603218, 18614398; malate dehydrogenase: MMDH1 (18594136), 18596725, MDH (18604702), 18607305, PMDH1 (18611372).
* Phosphoenolpyruvate => Pyruvate. ATP + Pyruvate <=> ADP + Phosphoenolpyruvate (R00200, EC 2.7.1.40). Catalysed by pyruvate kinase: LOC18586612 (18586612), LOC18589131 (18589131), LOC18598132 (18598132), LOC18598784 (18598784), LOC18599910 (18599910), PKP-ALPHA (18603091), LOC18605678 (18605678), LOC18605731 (18605731), PKP3 (18606085), LOC18608124 (18608124), LOC18608419 (18608419), LOC18613252 (18613252).
* Acetyl phosphate => Acetate. Acetyl phosphate + H2O <=> Acetate + Orthophosphate (R00317, EC 3.6.1.7). Catalysed by acylphosphatase: 18598015.
* Acetate <=> Acetyl adenylate. ATP + Acetate <=> Diphosphate + Acetyl adenylate (R00316, EC 6.2.1.1). Catalysed by acetyl-CoA synthetase: ACS (18601189); acetate/butyrate---CoA ligase: AAE7 (18603611).
* Acetyl adenylate <=> Acetyl-CoA. Acetyl adenylate + CoA <=> AMP + Acetyl-CoA (R00236, EC 6.2.1.1). Catalysed by acetyl-CoA synthetase: ACS; acetate/butyrate---CoA ligase: AAE7.
* Acetyl-CoA => Acetoacetyl-CoA. 2 Acetyl-CoA <=> CoA + Acetoacetyl-CoA (R00238, EC 2.3.1.9). Catalysed by acetyl-CoA C-acetyltransferase: AACT1 (18597350), 18612494.
* Acetyl-CoA => (S)-Malate. (S)-Malate + CoA <=> Acetyl-CoA + H2O + Glyoxylate (R00472, EC 2.3.3.9). Catalysed by malate synthase: MLS (18605063).
* (S)-Malate <=> Pyruvate. (S)-Malate + NAD+ <=> Pyruvate + CO2 + NADH + H+ (R00214, EC 1.1.1.39). Catalysed by malate dehydrogenase (decarboxylating): NAD-ME1 (18585720), NAD-ME2 (18614193).
* Acetyl-CoA => Malonyl-CoA. ATP + Acetyl-CoA + HCO3- <=> ADP + Orthophosphate + Malonyl-CoA (R00742, EC 6.4.1.2). Catalysed by acetyl-CoA carboxylase, biotin carboxylase subunit: CAC2 (18589496); acetyl-CoA carboxylase carboxyl transferase subunit alpha: CAC3 (18597606), 18614175; acetyl-CoA carboxylase carboxyl transferase subunit beta: accD (9978125); acetyl-CoA carboxylase biotin carboxyl carrier protein: 108660431, CAC1 (18599284), 18601625; acetyl-CoA carboxylase / biotin carboxylase 1: 18592201.
* Acetyl-CoA => alpha-Isopropylmalate. alpha-Isopropylmalate + CoA <=> Acetyl-CoA + 3-Methyl-2-oxobutanoic acid + H2O (R01213, EC 2.3.3.13). Catalysed by 2-isopropylmalate synthase: 18602534.
* (R)-Lactate => Pyruvate. (R)-Lactate + 2 Ferricytochrome c <=> Pyruvate + 2 Ferrocytochrome c + 2 H+ (R00197, EC 1.1.2.4). Catalysed by D-lactate dehydrogenase (cytochrome): 18599226.
* Oxaloacetate <=> Phosphoenolpyruvate. ATP + Oxaloacetate <=> ADP + Phosphoenolpyruvate + CO2 (R00341, EC 4.1.1.49). Catalysed by phosphoenolpyruvate carboxykinase (ATP): 18591873, 18611387.
* Phosphoenolpyruvate => Pyruvate. Nucleoside triphosphate + Pyruvate <=> NDP + Phosphoenolpyruvate (R02320, EC 2.7.1.40). Catalysed by pyruvate kinase: LOC18586612, LOC18589131, LOC18598132, LOC18598784, LOC18599910, PKP-ALPHA, LOC18605678, LOC18605731, PKP3, LOC18608124, LOC18608419, LOC18613252.
* (S)-Malate <=> Fumarate. (S)-Malate <=> Fumarate + H2O (R01082, EC 4.2.1.2). Catalysed by fumarate hydratase, class II: FUM1 (18613624).
* (S)-Lactate <=> Pyruvate. (S)-Lactate + NAD+ <=> Pyruvate + NADH + H+ (R00703, EC 1.1.1.27). Catalysed by L-lactate dehydrogenase: 18606285.
* Ethanol <=> Acetaldehyde. Ethanol + NADP+ <=> Acetaldehyde + NADPH + H+ (R00746, EC 1.1.1.2). Catalysed by alcohol dehydrogenase (NADP+): 108662265, 108662266, 108662286, 18597445, 18597691, 18597692, 18597693, 18610063.
* Acetaldehyde <=> Acetate. Acetaldehyde + NAD+ + H2O <=> Acetate + NADH + H+ (R00710, EC 1.2.1.3). Catalysed by aldehyde dehydrogenase (NAD+): 18589829, ALDH3H1 (18592364), 18600736, ALDH22A1 (18603641), ALDH2B4 (18603880), 18609398, ALDH3F1 (18610826), 18611954; aldehyde dehydrogenase family 7 member A1: ALDH7B4 (18596241).
* Ethanol <=> Acetaldehyde. Ethanol + NAD+ <=> Acetaldehyde + NADH + H+ (R00754, EC 1.1.1.1). Catalysed by alcohol dehydrogenase: 18599349, 18605954; S-(hydroxymethyl)glutathione dehydrogenase / alcohol dehydrogenase: 18591658, 18592120, 18599592, 18599593, HOT5 (18613034); alcohol dehydrogenase class-P: 18592528, ADH1 (18592532), 18592534, 18599349, 18605954, 18611829, 18611831.
* (R)-S-Lactoylglutathione => (R)-Lactate. (R)-S-Lactoylglutathione + H2O <=> Glutathione + (R)-Lactate (R01736, EC 3.1.2.6). Catalysed by hydroxyacylglutathione hydrolase: GLY2 (18587524), 18602443.
* Methylglyoxal => (R)-Lactate. (R)-Lactate <=> Methylglyoxal + H2O (R09796, EC 4.2.1.130). Catalysed by D-lactate dehydratase: DJ1D (18601214), 18613247.
* (R)-S-Lactoylglutathione <=> Methylglyoxal. (R)-S-Lactoylglutathione <=> Glutathione + Methylglyoxal (R02530, EC 4.4.1.5). Catalysed by lactoylglutathione lyase: 18587961, 18588548, 18590952, 18593476, GLX1 (18597167).

Compounds on the reference map, across all species
Pyruvate; Acetyl-CoA; Acetate; Oxaloacetate; Succinate; Formate; Thiamin diphosphate; Phosphoenolpyruvate; Malonyl-CoA; Acetaldehyde; Fumarate; (S)-Malate; (S)-Lactate; Acetyl phosphate; (R)-Lactate; Acetoacetyl-CoA; (S)-Lactaldehyde; Ethanol; Methylglyoxal; (R)-Lactaldehyde; (R)-2-Hydroxybutane-1,2,4-tricarboxylate; (R)-2-Ethylmalate; alpha-Isopropylmalate; Acetylenedicarboxylate; (R)-S-Lactoylglutathione; 2-Hydroxyethylenedicarboxylate; 2-(alpha-Hydroxyethyl)thiamine diphosphate; Acetyl adenylate; 2-Propylmalate; Enzyme N6-(lipoyl)lysine; Enzyme N6-(dihydrolipoyl)lysine; [Dihydrolipoyllysine-residue acetyltransferase] S-acetyldihydrolipoyllysine

Modules complete in this genome
* C4-dicarboxylic acid cycle, NADP - malic enzyme type (M00172)
* CAM (Crassulacean acid metabolism), dark (M00168)
* Pyruvate oxidation, pyruvate => acetyl-CoA (M00307)
* CAM (Crassulacean acid metabolism), light (M00169)

Related pathways
* Glycolysis / Gluconeogenesis; Citrate cycle (TCA cycle); Fatty acid biosynthesis; Alanine, aspartate and glutamate metabolism; Glycine, serine and threonine metabolism; Valine, leucine and isoleucine biosynthesis; Lysine biosynthesis; Glyoxylate and dicarboxylate metabolism; Propanoate metabolism; Butanoate metabolism; Nicotinate and nicotinamide metabolism
